2-deoxy-D-ribose 1-phosphate degradation in Haloferax marinum

Class: Carbohydrate degradation. Proteins placed by automatic annotation (unreviewed entries).

Sub-pathway: D-glyceraldehyde 3-phosphate and acetaldehyde from 2-deoxy-alpha-D-ribose 1-phosphate
Step 2 of 2: deoxyribose-phosphate aldolase (EC 4.1.2.4). Genes: deoC (GJR99_14365, A0A6A8G926)
  2-deoxy-D-ribose 5-phosphate = D-glyceraldehyde 3-phosphate + acetaldehyde [RHEA:12821]
